Purine and Pyrimidine Biosynthesis in Paenibacillus gorillae
Subsystem of EMBL GEMs Paenibacillus gorillae, a genome-scale metabolic model of Paenibacillus gorillae. It holds 24 reactions and 27 genes.
The model file names no subsystems; reactions are grouped by the subsystem or pathway that their identifiers have in BiGG, VMH, KEGG or MetaCyc, so a group may be only a fragment of its pathway.

- L-Aspartate + GTP + IMP -> N6-(1,2-Dicarboxyethyl)-AMP + GDP + 2 H+ + Phosphate in the cytosol. Adenylosuccinate synthase (EC 6.3.4.4), encoded by WP_042169720.1.
- N6-(1,2-Dicarboxyethyl)-AMP <-> AMP + Fumarate in the cytosol. Adenylsuccinate lyase (EC 4.3.2.2), encoded by WP_042167196.1.
- (S)-2-[5-Amino-1-(5-phospho-D-ribosyl)imidazole-4-carboxamido]succinate <-> 5-Amino-1-(5-Phospho-D-ribosyl)imidazole-4-carboxamide + Fumarate in the cytosol. Adenylosuccinate lyase (EC 4.3.2.2), encoded by WP_042167196.1.
- 10-Formyltetrahydrofolate + 5-Amino-1-(5-Phospho-D-ribosyl)imidazole-4-carboxamide <-> 5-Formamido-1-(5-phospho-D-ribosyl)imidazole-4-carboxamide + 5,6,7,8-Tetrahydrofolate in the cytosol. Phosphoribosylaminoimidazolecarboxamide formyltransferase (EC 2.1.2.3), encoded by WP_042167174.1.
- 10-Formyltetrahydrofolate + N1-(5-Phospho-D-ribosyl)glycinamide <-> N2-Formyl-N1-(5-phospho-D-ribosyl)glycinamide + H+ + 5,6,7,8-Tetrahydrofolate in the cytosol. Phosphoribosylglycinamide formyltransferase (EC 2.1.2.2), encoded by WP_042167177.1.
- 5-amino-1-(5-phospho-D-ribosyl)imidazole-4-carboxylate <-> 5-phosphoribosyl-5-carboxyaminoimidazole in the cytosol. Phosphoribosylaminoimidazole carboxylase (mutase rxn) (EC 5.4.99.18), encoded by WP_042163220.1.
- L-Aspartate + Carbamoyl phosphate -> N-Carbamoyl-L-aspartate + H+ + Phosphate in the cytosol. Aspartate carbamoyltransferase (EC 2.1.3.2), encoded by WP_042159853.1.
- (S)-Dihydroorotate + H2O <-> N-Carbamoyl-L-aspartate + H+ in the cytosol. Dihydroorotase (EC 3.5.2.3), encoded by WP_042159855.1 or WP_042167945.1 or WP_042169731.1.
- ATP + L-Glutamine + H2O + UTP -> ADP + CTP + L-Glutamate + 2 H+ + Phosphate in the cytosol. CTP synthase (glutamine) (EC 6.3.4.2), encoded by WP_042161150.1 or WP_042171100.1.
- (S)-Dihydroorotate + Ubiquinone-8 -> Orotate + Ubiquinol-8 in the cytosol. Dihydoorotic acid dehydrogenase (quinone8), encoded by WP_042162822.1.
- Orotidine 5'-phosphate + Diphosphate <-> Orotate + 5-Phospho-alpha-D-ribose 1-diphosphate in the cytosol. Orotate phosphoribosyltransferase (EC 2.4.2.10), encoded by WP_042159864.1 or WP_081735371.1.
- L-Glutamine + H2O + 5-Phospho-alpha-D-ribose 1-diphosphate -> L-Glutamate + Diphosphate + 5-Phospho-beta-D-ribosylamine in the cytosol. Glutamine phosphoribosyldiphosphate amidotransferase (EC 2.4.2.14), encoded by WP_042167182.1.
- ATP + Glycine + 5-Phospho-beta-D-ribosylamine <-> ADP + N1-(5-Phospho-D-ribosyl)glycinamide + H+ + Phosphate in the cytosol. Phosphoribosylglycinamide synthase (EC 6.3.4.13), encoded by WP_042167172.1.
- ATP + Formate + N1-(5-Phospho-D-ribosyl)glycinamide -> ADP + N2-Formyl-N1-(5-phospho-D-ribosyl)glycinamide + H+ + Phosphate in the cytosol. GAR transformylase-T (EC 2.1.2.-), encoded by WP_042162310.1.
- (S)-Dihydroorotate + Menaquinone 8 -> Menaquinol 8 + Orotate in the cytosol. Dihydroorotic acid (menaquinone-8), encoded by WP_042162822.1.
- (S)-Dihydroorotate + O2 -> Hydrogen peroxide + Orotate in the cytosol. Dihydoorotic acid dehydrogenase  irreversible (EC 1.3.99.11), encoded by WP_042162822.1.
- H2O + IMP + NAD+ -> H+ + NADH + Xanthosine 5'-phosphate in the cytosol. IMP dehydrogenase (EC 1.1.1.205), encoded by WP_042160110.1 or WP_042160238.1 or WP_042170901.1.
- ATP + Ammonium + Xanthosine 5'-phosphate -> AMP + GMP + 2 H+ + Diphosphate in the cytosol. GMP synthase (EC 6.3.5.2), encoded by WP_042168580.1.
- DATP + GMP <-> DADP + GDP in the cytosol. Guanylate kinase  GMPdATP (EC 2.7.4.8), encoded by WP_042160124.1.
- ATP + L-Glutamine + H2O + Xanthosine 5'-phosphate -> AMP + L-Glutamate + GMP + 2 H+ + Diphosphate in the cytosol. GMP synthase (EC 6.3.5.2), encoded by WP_042164623.1 or WP_042167251.1 or WP_042168580.1.
- H+ + Orotidine 5'-phosphate -> CO2 + UMP in the cytosol. Orotidine-5'-phosphate decarboxylase (EC 4.1.1.23), encoded by WP_042159862.1.
- ATP + 2-(Formamido)-N1-(5-phospho-D-ribosyl)acetamidine -> ADP + 5-amino-1-(5-phospho-D-ribosyl)imidazole + 2 H+ + Phosphate in the cytosol. Phosphoribosylaminoimidazole synthase (EC 6.3.3.1), encoded by WP_042167180.1.
- 5-amino-1-(5-phospho-D-ribosyl)imidazole + ATP + Bicarbonate -> 5-phosphoribosyl-5-carboxyaminoimidazole + ADP + H+ + Phosphate in the cytosol. Phosphoribosylaminoimidazole carboxylase (EC 6.3.4.18), encoded by WP_042163220.1.
- 5-amino-1-(5-phospho-D-ribosyl)imidazole-4-carboxylate + L-Aspartate + ATP -> (S)-2-[5-Amino-1-(5-phospho-D-ribosyl)imidazole-4-carboxamido]succinate + ADP + H+ + Phosphate in the cytosol. Phosphoribosylaminoimidazolesuccinocarboxamide synthase (EC 6.3.2.6), encoded by WP_042167193.1.